Transport, extracellular in Eubacterium limosum ERR2221373 (part 1 of 2)
Subsystem of AGORA2 Eubacterium limosum ERR2221373, a genome-scale metabolic model of Eubacterium limosum ERR2221373, version 2.01. It holds 148 reactions and 120 genes.

1. meso-2,6-Diaminoheptanedioate transport via proton symport, reversible
   meso-2,6-Diaminoheptanedioate [extracellular space] + H+ [extracellular space] ⇌ meso-2,6-Diaminoheptanedioate [cytosol] + H+ [cytosol]

2. 3-Hydroxyphenylacetate transport in via proton symport reversible
   3-Hydroxyphenylacetate [extracellular space] + H+ [extracellular space] ⇌ 3-Hydroxyphenylacetate [cytosol] + H+ [cytosol]

3. (3,4-dihydroxyphenyl)acetate transport in via proton symport reversible
   (3,4-dihydroxyphenyl)acetate [extracellular space] + H+ [extracellular space] ⇌ (3,4-dihydroxyphenyl)acetate [cytosol] + H+ [cytosol]

4. 4-aminobenzoic acid transport via proton symport
   4-Aminobenzoate [extracellular space] + H+ [extracellular space] → 4-Aminobenzoate [cytosol] + H+ [cytosol]

5. 4-Hydroxybenzoate transport via proton symport
   4-hydroxybenzoate [extracellular space] + H+ [extracellular space] ⇌ 4-hydroxybenzoate [cytosol] + H+ [cytosol]

6. N-Acetyl-D-glucosamine transport via PEP:Pyr PTS, EC 2.7.1.69
   N-acetyl-D-glucosamine [extracellular space] + Phosphoenolpyruvate [cytosol] → N-acetyl-D-glucosamine 6-phosphate(2-) [cytosol] + Pyruvate [cytosol]
   Genes: ERR2221373.contigs.RAST.CDS.3724 and unknown genes

7. acetate transporter
   Acetate [extracellular space] ⇌ Acetate [cytosol]

8. Adenosylcobalamin transport via ABC system
   Adenosylcobalamin [extracellular space] + ATP [cytosol] + H2O [cytosol] → Adenosylcobalamin [cytosol] + ADP [cytosol] + H+ [cytosol] + phosphate [cytosol]
   Genes: (ERR2221373.contigs.RAST.CDS.130 or ERR2221373.contigs.RAST.CDS.2938) and (ERR2221373.contigs.RAST.CDS.132 or ERR2221373.contigs.RAST.CDS.2940) and (ERR2221373.contigs.RAST.CDS.2939 or ERR2221373.contigs.RAST.CDS.131)

9. L-alanyl-L-aspartate transport via ABC system
   L-alanyl-L-aspartate [extracellular space] + ATP [cytosol] + H2O [cytosol] → ADP [cytosol] + L-alanyl-L-aspartate [cytosol] + H+ [cytosol] + phosphate [cytosol]
   Genes: (ERR2221373.contigs.RAST.CDS.324 or ERR2221373.contigs.RAST.CDS.2697 or ERR2221373.contigs.RAST.CDS.4361 or ERR2221373.contigs.RAST.CDS.86) or (ERR2221373.contigs.RAST.CDS.4358 or ERR2221373.contigs.RAST.CDS.326) or (ERR2221373.contigs.RAST.CDS.2698 or ERR2221373.contigs.RAST.CDS.4360 or ERR2221373.contigs.RAST.CDS.85) or (ERR2221373.contigs.RAST.CDS.2701 or ERR2221373.contigs.RAST.CDS.3908) or (ERR2221373.contigs.RAST.CDS.606 or ERR2221373.contigs.RAST.CDS.4359 or ERR2221373.contigs.RAST.CDS.323 or ERR2221373.contigs.RAST.CDS.84)

10. L-alanyl-L-glutamine transport via ABC system
   L-alanyl-L-glutamine [extracellular space] + ATP [cytosol] + H2O [cytosol] → ADP [cytosol] + L-alanyl-L-glutamine [cytosol] + H+ [cytosol] + phosphate [cytosol]
   Genes: (ERR2221373.contigs.RAST.CDS.86 or ERR2221373.contigs.RAST.CDS.4361 or ERR2221373.contigs.RAST.CDS.2697 or ERR2221373.contigs.RAST.CDS.324) or (ERR2221373.contigs.RAST.CDS.4358 or ERR2221373.contigs.RAST.CDS.326) or (ERR2221373.contigs.RAST.CDS.4360 or ERR2221373.contigs.RAST.CDS.2698 or ERR2221373.contigs.RAST.CDS.85) or (ERR2221373.contigs.RAST.CDS.3908 or ERR2221373.contigs.RAST.CDS.2701) or (ERR2221373.contigs.RAST.CDS.84 or ERR2221373.contigs.RAST.CDS.323 or ERR2221373.contigs.RAST.CDS.4359 or ERR2221373.contigs.RAST.CDS.606)

11. L-alanyl-L-glutamate transport via ABC system
   L-alanyl-L-glutamate [extracellular space] + ATP [cytosol] + H2O [cytosol] → ADP [cytosol] + L-alanyl-L-glutamate [cytosol] + H+ [cytosol] + phosphate [cytosol]
   Genes: (ERR2221373.contigs.RAST.CDS.4361 or ERR2221373.contigs.RAST.CDS.86 or ERR2221373.contigs.RAST.CDS.2697 or ERR2221373.contigs.RAST.CDS.324) or (ERR2221373.contigs.RAST.CDS.4358 or ERR2221373.contigs.RAST.CDS.326) or (ERR2221373.contigs.RAST.CDS.85 or ERR2221373.contigs.RAST.CDS.2698 or ERR2221373.contigs.RAST.CDS.4360) or (ERR2221373.contigs.RAST.CDS.3908 or ERR2221373.contigs.RAST.CDS.2701) or (ERR2221373.contigs.RAST.CDS.84 or ERR2221373.contigs.RAST.CDS.4359 or ERR2221373.contigs.RAST.CDS.606 or ERR2221373.contigs.RAST.CDS.323)

12. L-alanylglycine transport via ABC system
   L-alanylglycine [extracellular space] + ATP [cytosol] + H2O [cytosol] → ADP [cytosol] + L-alanylglycine [cytosol] + H+ [cytosol] + phosphate [cytosol]
   Genes: (ERR2221373.contigs.RAST.CDS.4361 or ERR2221373.contigs.RAST.CDS.86 or ERR2221373.contigs.RAST.CDS.2697 or ERR2221373.contigs.RAST.CDS.324) or (ERR2221373.contigs.RAST.CDS.326 or ERR2221373.contigs.RAST.CDS.4358) or (ERR2221373.contigs.RAST.CDS.2698 or ERR2221373.contigs.RAST.CDS.4360 or ERR2221373.contigs.RAST.CDS.85) or (ERR2221373.contigs.RAST.CDS.3908 or ERR2221373.contigs.RAST.CDS.2701) or (ERR2221373.contigs.RAST.CDS.84 or ERR2221373.contigs.RAST.CDS.323 or ERR2221373.contigs.RAST.CDS.606 or ERR2221373.contigs.RAST.CDS.4359)

13. L-alanyl-L-histidine transport via ABC system
   L-alanyl-L-histidine [extracellular space] + ATP [cytosol] + H2O [cytosol] → ADP [cytosol] + L-alanyl-L-histidine [cytosol] + H+ [cytosol] + phosphate [cytosol]
   Genes: (ERR2221373.contigs.RAST.CDS.324 or ERR2221373.contigs.RAST.CDS.2697 or ERR2221373.contigs.RAST.CDS.4361 or ERR2221373.contigs.RAST.CDS.86) or (ERR2221373.contigs.RAST.CDS.4358 or ERR2221373.contigs.RAST.CDS.326) or (ERR2221373.contigs.RAST.CDS.85 or ERR2221373.contigs.RAST.CDS.2698 or ERR2221373.contigs.RAST.CDS.4360) or (ERR2221373.contigs.RAST.CDS.3908 or ERR2221373.contigs.RAST.CDS.2701) or (ERR2221373.contigs.RAST.CDS.84 or ERR2221373.contigs.RAST.CDS.4359 or ERR2221373.contigs.RAST.CDS.606 or ERR2221373.contigs.RAST.CDS.323)

14. L-alanyl-L-leucine transport via ABC system
   L-alanyl-L-leucine [extracellular space] + ATP [cytosol] + H2O [cytosol] → ADP [cytosol] + L-alanyl-L-leucine [cytosol] + H+ [cytosol] + phosphate [cytosol]
   Genes: (ERR2221373.contigs.RAST.CDS.4361 or ERR2221373.contigs.RAST.CDS.86 or ERR2221373.contigs.RAST.CDS.2697 or ERR2221373.contigs.RAST.CDS.324) or (ERR2221373.contigs.RAST.CDS.4358 or ERR2221373.contigs.RAST.CDS.326) or (ERR2221373.contigs.RAST.CDS.85 or ERR2221373.contigs.RAST.CDS.2698 or ERR2221373.contigs.RAST.CDS.4360) or (ERR2221373.contigs.RAST.CDS.2701 or ERR2221373.contigs.RAST.CDS.3908) or (ERR2221373.contigs.RAST.CDS.323 or ERR2221373.contigs.RAST.CDS.4359 or ERR2221373.contigs.RAST.CDS.606 or ERR2221373.contigs.RAST.CDS.84)

15. L-alanyl-L-threonine transport via ABC system
   L-alanyl-L-threonine [extracellular space] + ATP [cytosol] + H2O [cytosol] → ADP [cytosol] + L-alanyl-L-threonine [cytosol] + H+ [cytosol] + phosphate [cytosol]
   Genes: (ERR2221373.contigs.RAST.CDS.4361 or ERR2221373.contigs.RAST.CDS.86 or ERR2221373.contigs.RAST.CDS.2697 or ERR2221373.contigs.RAST.CDS.324) or (ERR2221373.contigs.RAST.CDS.4358 or ERR2221373.contigs.RAST.CDS.326) or (ERR2221373.contigs.RAST.CDS.2698 or ERR2221373.contigs.RAST.CDS.4360 or ERR2221373.contigs.RAST.CDS.85) or (ERR2221373.contigs.RAST.CDS.2701 or ERR2221373.contigs.RAST.CDS.3908) or (ERR2221373.contigs.RAST.CDS.4359 or ERR2221373.contigs.RAST.CDS.606 or ERR2221373.contigs.RAST.CDS.323 or ERR2221373.contigs.RAST.CDS.84)

16. L-Alanine Reversible Transport via Proton Symport
   L-alanine [extracellular space] + H+ [extracellular space] ⇌ L-alanine [cytosol] + H+ [cytosol]

17. arbutin transport via PEP:Pyr PTS
   Arbutin [extracellular space] + Phosphoenolpyruvate [cytosol] → Arbutin 6-phosphate [cytosol] + Pyruvate [cytosol]
   Genes: unknown gene and ERR2221373.contigs.RAST.CDS.3724 and unknown genes

18. L-arabinose transport via ABC system, EC 3.6.3.17
   L-arabinose [extracellular space] + ATP [cytosol] + H2O [cytosol] → ADP [cytosol] + L-arabinose [cytosol] + H+ [cytosol] + phosphate [cytosol]
   Genes: ERR2221373.contigs.RAST.CDS.4390

19. arsenobetaine transport in via proton symport
   Arsenobetaine [extracellular space] + H+ [extracellular space] ⇌ Arsenobetaine [cytosol] + H+ [cytosol]
   Genes: ERR2221373.contigs.RAST.CDS.863 or ERR2221373.contigs.RAST.CDS.4221 or ERR2221373.contigs.RAST.CDS.3948

20. L-asparagine reversible transport via proton symport
   L-asparagine [extracellular space] + H+ [extracellular space] ⇌ L-asparagine [cytosol] + H+ [cytosol]

21. Biotin transport via ABC system
   ATP [cytosol] + Biotin [extracellular space] + H2O [cytosol] → ADP [cytosol] + Biotin [cytosol] + H+ [cytosol] + phosphate [cytosol]
   Genes: ERR2221373.contigs.RAST.CDS.2640

22. butanesulfonate transport via ABC system
   ATP [cytosol] + butanesulfonate [extracellular space] + H2O [cytosol] → ADP [cytosol] + butanesulfonate [cytosol] + H+ [cytosol] + phosphate [cytosol]
   Genes: ERR2221373.contigs.RAST.CDS.3324 and unknown genes

23. Butyrate Transport via Proton Symport, Reversible
   Butyrate [extracellular space] + H+ [extracellular space] ⇌ Butyrate [cytosol] + H+ [cytosol]

24. Calcium transport via proton antiport, irreversible
   calcium(2+) [extracellular space] + H+ [cytosol] → calcium(2+) [cytosol] + H+ [extracellular space]

25. Cob(II)alamin transport via ABC system
   ATP [cytosol] + Cob(II)alamin [extracellular space] + H2O [cytosol] → ADP [cytosol] + Cob(II)alamin [cytosol] + H+ [cytosol] + phosphate [cytosol]
   Genes: (ERR2221373.contigs.RAST.CDS.2939 or ERR2221373.contigs.RAST.CDS.131) and (ERR2221373.contigs.RAST.CDS.132 or ERR2221373.contigs.RAST.CDS.2940) and (ERR2221373.contigs.RAST.CDS.2938 or ERR2221373.contigs.RAST.CDS.130)

26. cadmium transport out via ABC system, EC 3.6.3.3, 3.6.3.46
   ATP [cytosol] + Cadmium [cytosol] + H2O [cytosol] → ADP [cytosol] + Cadmium [extracellular space] + H+ [cytosol] + phosphate [cytosol]
   Genes: ERR2221373.contigs.RAST.CDS.1381 or ERR2221373.contigs.RAST.CDS.2636 or ERR2221373.contigs.RAST.CDS.3607 or ERR2221373.contigs.RAST.CDS.1015 or ERR2221373.contigs.RAST.CDS.78 or ERR2221373.contigs.RAST.CDS.3339

27. cadmium transport out via antiport, reversible
   Cadmium [cytosol] + H+ [extracellular space] + potassium [extracellular space] ⇌ Cadmium [extracellular space] + H+ [cytosol] + potassium [cytosol]
   Genes: ERR2221373.contigs.RAST.CDS.2236

28. potassium transport via uniport reversible (facilitated diffusion)
   potassium [extracellular space] ⇌ potassium [cytosol]

29. potassium proton antiporter irreversible
   H+ [extracellular space] + potassium [cytosol] → H+ [cytosol] + potassium [extracellular space]
   Genes: ERR2221373.contigs.RAST.CDS.2594 or ERR2221373.contigs.RAST.CDS.825 or (ERR2221373.contigs.RAST.CDS.826 or ERR2221373.contigs.RAST.CDS.2593 or ERR2221373.contigs.RAST.CDS.453)

30. H+/K+ Gastric/Non-Gastric P-ATPase And ABC ATPase, EC 3.6.3.10, 3.6.3.12
   ATP [cytosol] + H2O [cytosol] + potassium [extracellular space] → ADP [cytosol] + H+ [extracellular space] + potassium [cytosol] + phosphate [cytosol]
   Genes: (ERR2221373.contigs.RAST.CDS.1426 or ERR2221373.contigs.RAST.CDS.1720 or ERR2221373.contigs.RAST.CDS.376 or ERR2221373.contigs.RAST.CDS.378) or (ERR2221373.contigs.RAST.CDS.1719 or ERR2221373.contigs.RAST.CDS.377) or (ERR2221373.contigs.RAST.CDS.1427 or ERR2221373.contigs.RAST.CDS.1721)

31. Zinc transport out via antiport
   H+ [extracellular space] + potassium [extracellular space] + Zinc [cytosol] ⇌ H+ [cytosol] + potassium [cytosol] + Zinc [extracellular space]
   Genes: ERR2221373.contigs.RAST.CDS.2236

32. zinc transport via ABC system, EC 3.6.3.5
   ATP [cytosol] + H2O [cytosol] + Zinc [extracellular space] → ADP [cytosol] + H+ [cytosol] + phosphate [cytosol] + Zinc [cytosol]
   Genes: ERR2221373.contigs.RAST.CDS.3175 and ERR2221373.contigs.RAST.CDS.3176 and ERR2221373.contigs.RAST.CDS.3174

33. cellobiose transport via PEPPyr PTS
   cellobiose [extracellular space] + Phosphoenolpyruvate [cytosol] → 6-Phospho-beta-D-glucosyl-(1,4)-D-glucose [cytosol] + Pyruvate [cytosol]
   Genes: unknown gene and ERR2221373.contigs.RAST.CDS.420

34. L-cysteinylglycine transport via ABC system
   ATP [cytosol] + L-cysteinylglycine [extracellular space] + H2O [cytosol] → ADP [cytosol] + L-cysteinylglycine [cytosol] + H+ [cytosol] + phosphate [cytosol]
   Genes: (ERR2221373.contigs.RAST.CDS.2697 or ERR2221373.contigs.RAST.CDS.324 or ERR2221373.contigs.RAST.CDS.4361 or ERR2221373.contigs.RAST.CDS.86) or (ERR2221373.contigs.RAST.CDS.4358 or ERR2221373.contigs.RAST.CDS.326) or (ERR2221373.contigs.RAST.CDS.85 or ERR2221373.contigs.RAST.CDS.2698 or ERR2221373.contigs.RAST.CDS.4360) or (ERR2221373.contigs.RAST.CDS.3908 or ERR2221373.contigs.RAST.CDS.2701) or (ERR2221373.contigs.RAST.CDS.323 or ERR2221373.contigs.RAST.CDS.4359 or ERR2221373.contigs.RAST.CDS.606 or ERR2221373.contigs.RAST.CDS.84)

35. choline transport via proton symport, reversible
   Choline [extracellular space] + H+ [extracellular space] ⇌ Choline [cytosol] + H+ [cytosol]
   Genes: ERR2221373.contigs.RAST.CDS.4222 or ERR2221373.contigs.RAST.CDS.1924 or ERR2221373.contigs.RAST.CDS.1380 or ERR2221373.contigs.RAST.CDS.4066

36. CO2 Transporter via Diffusion
   CO2 [extracellular space] ⇌ CO2 [cytosol]

37. cobalt transport in/out via permease (no H+)
   Co2+ [cytosol] ⇌ Co2+ [extracellular space]
   Genes: ERR2221373.contigs.RAST.CDS.1951 or ERR2221373.contigs.RAST.CDS.3540

38. L-Carnitine Reversible Transport
   L-Carnitine [extracellular space] ⇌ L-Carnitine [cytosol]

39. Carnitine/butyrobetaine antiporter
   L-Carnitine [extracellular space] + gamma-butyrobetaine [cytosol] ⇌ L-Carnitine [cytosol] + gamma-butyrobetaine [extracellular space]
   Genes: ERR2221373.contigs.RAST.CDS.2849

40. chromate transport out via proton antiport
   chromate [cytosol] + H+ [extracellular space] ⇌ chromate [extracellular space] + H+ [cytosol]
   Genes: ERR2221373.contigs.RAST.CDS.4148 or ERR2221373.contigs.RAST.CDS.4147

41. L-cysteine reversible transport via proton symport
   L-cysteine [extracellular space] + H+ [extracellular space] ⇌ L-cysteine [cytosol] + H+ [cytosol]

42. Fatty acid (dodecanoate) transport via facilitated irreversible diffusion
   laurate [extracellular space] ⇌ laurate [cytosol]

43. D-Lactate Transport via Proton Symport
   H+ [extracellular space] + D-lactate [extracellular space] ⇌ H+ [cytosol] + D-lactate [cytosol]

44. ethanesulfonate transport via ABC system
   ATP [cytosol] + ethanesulfonate [extracellular space] + H2O [cytosol] → ADP [cytosol] + ethanesulfonate [cytosol] + H+ [cytosol] + phosphate [cytosol]
   Genes: ERR2221373.contigs.RAST.CDS.3324 and unknown genes

45. iron (II) transport via ABC system
   ATP [cytosol] + Fe2+ [extracellular space] + H2O [cytosol] → ADP [cytosol] + Fe2+ [cytosol] + H+ [cytosol] + phosphate [cytosol]
   Genes: ERR2221373.contigs.RAST.CDS.711 or ERR2221373.contigs.RAST.CDS.2385 or ERR2221373.contigs.RAST.CDS.1092

46. iron (III) transport via ABC system, EC 3.6.3.30
   ATP [cytosol] + Fe3+ [extracellular space] + H2O [cytosol] → ADP [cytosol] + Fe3+ [cytosol] + H+ [cytosol] + phosphate [cytosol]

47. Folate Transport via Proton Symport
   Folate [extracellular space] + H+ [extracellular space] ⇌ Folate [cytosol] + H+ [cytosol]

48. formate transport in via proton symport
   Formate [extracellular space] + H+ [extracellular space] ⇌ Formate [cytosol] + H+ [cytosol]
   Genes: ERR2221373.contigs.RAST.CDS.3467 or ERR2221373.contigs.RAST.CDS.102

49. D-fructose transport via PEP:Pyr PTS
   D-Fructose [extracellular space] + Phosphoenolpyruvate [cytosol] → D-Fructose 1-phosphate [cytosol] + Pyruvate [cytosol]
   Genes: ERR2221373.contigs.RAST.CDS.1679 and unknown gene and ERR2221373.contigs.RAST.CDS.3724 and ERR2221373.contigs.RAST.CDS.1679 and ERR2221373.contigs.RAST.CDS.1679

50. fumarate irreversible transport via symport
   Fumarate [extracellular space] + H+ [extracellular space] → Fumarate [cytosol] + H+ [cytosol]

51. Galactitol transport via PEP:Pyr PTS
   galactitol [extracellular space] + Phosphoenolpyruvate [cytosol] → Galactitol 1-phosphate [cytosol] + Pyruvate [cytosol]
   Genes: unknown gene and ERR2221373.contigs.RAST.CDS.3724 and ERR2221373.contigs.RAST.CDS.4150 and ERR2221373.contigs.RAST.CDS.4152 and unknown gene

52. galacturonate transport in via proton symport
   D-Galacturonate [cytosol] + H+ [cytosol] ⇌ D-Galacturonate [extracellular space] + H+ [extracellular space]

53. D-glucosamine transport via PEP:Pyr PTS
   D-Glucosamine [extracellular space] + Phosphoenolpyruvate [cytosol] → D-Glucosamine 6-phosphate [cytosol] + Pyruvate [cytosol]
   Genes: ERR2221373.contigs.RAST.CDS.3724 and unknown gene

54. D-glucose transport via ABC system, EC 3.6.3.17
   ATP [cytosol] + D-glucose [extracellular space] + H2O [cytosol] → ADP [cytosol] + D-glucose [cytosol] + H+ [cytosol] + phosphate [cytosol]
   Genes: ERR2221373.contigs.RAST.CDS.4390

55. D-glucose transport via PEP:Pyr PTS
   D-glucose [extracellular space] + Phosphoenolpyruvate [cytosol] → D-Glucose 6-phosphate [cytosol] + Pyruvate [cytosol]
   Genes: (ERR2221373.contigs.RAST.CDS.2143 and ERR2221373.contigs.RAST.CDS.2143 and ERR2221373.contigs.RAST.CDS.2143) or (ERR2221373.contigs.RAST.CDS.2143 and ERR2221373.contigs.RAST.CDS.3724 and unknown gene and ERR2221373.contigs.RAST.CDS.2143 and ERR2221373.contigs.RAST.CDS.2143) or (ERR2221373.contigs.RAST.CDS.2743 and ERR2221373.contigs.RAST.CDS.2743)

56. L-glutamine transport via ABC system, EC 3.6.3.21
   ATP [cytosol] + L-glutamine [extracellular space] + H2O [cytosol] → ADP [cytosol] + L-glutamine [cytosol] + H+ [cytosol] + phosphate [cytosol]
   Genes: ERR2221373.contigs.RAST.CDS.1781 and (ERR2221373.contigs.RAST.CDS.1780 or ERR2221373.contigs.RAST.CDS.1779) and ERR2221373.contigs.RAST.CDS.1780

57. 4-aminobutyrate/glutamate antiport
   4-Aminobutanoate [cytosol] + L-glutamate [extracellular space] ⇌ 4-Aminobutanoate [extracellular space] + L-glutamate [cytosol]
   Genes: ERR2221373.contigs.RAST.CDS.3543 or ERR2221373.contigs.RAST.CDS.2232

58. L-glutamate transport via proton symport, reversible
   L-glutamate [extracellular space] + H+ [extracellular space] ⇌ L-glutamate [cytosol] + H+ [cytosol]
   Genes: ERR2221373.contigs.RAST.CDS.3019 or ERR2221373.contigs.RAST.CDS.3894

59. Glycyl-L-asparagine transport via ABC system
   ATP [cytosol] + Glycyl-L-asparagine [extracellular space] + H2O [cytosol] → ADP [cytosol] + Glycyl-L-asparagine [cytosol] + H+ [cytosol] + phosphate [cytosol]
   Genes: (ERR2221373.contigs.RAST.CDS.2697 or ERR2221373.contigs.RAST.CDS.324 or ERR2221373.contigs.RAST.CDS.86 or ERR2221373.contigs.RAST.CDS.4361) or (ERR2221373.contigs.RAST.CDS.326 or ERR2221373.contigs.RAST.CDS.4358) or (ERR2221373.contigs.RAST.CDS.2698 or ERR2221373.contigs.RAST.CDS.4360 or ERR2221373.contigs.RAST.CDS.85) or (ERR2221373.contigs.RAST.CDS.2701 or ERR2221373.contigs.RAST.CDS.3908) or (ERR2221373.contigs.RAST.CDS.84 or ERR2221373.contigs.RAST.CDS.4359 or ERR2221373.contigs.RAST.CDS.606 or ERR2221373.contigs.RAST.CDS.323)

60. Glycyl-L-aspartate transport via ABC system
   ATP [cytosol] + Glycyl-L-aspartate [extracellular space] + H2O [cytosol] → ADP [cytosol] + Glycyl-L-aspartate [cytosol] + H+ [cytosol] + phosphate [cytosol]
   Genes: (ERR2221373.contigs.RAST.CDS.2697 or ERR2221373.contigs.RAST.CDS.324 or ERR2221373.contigs.RAST.CDS.86 or ERR2221373.contigs.RAST.CDS.4361) or (ERR2221373.contigs.RAST.CDS.4358 or ERR2221373.contigs.RAST.CDS.326) or (ERR2221373.contigs.RAST.CDS.85 or ERR2221373.contigs.RAST.CDS.2698 or ERR2221373.contigs.RAST.CDS.4360) or (ERR2221373.contigs.RAST.CDS.2701 or ERR2221373.contigs.RAST.CDS.3908) or (ERR2221373.contigs.RAST.CDS.84 or ERR2221373.contigs.RAST.CDS.323 or ERR2221373.contigs.RAST.CDS.4359 or ERR2221373.contigs.RAST.CDS.606)

61. Glycine betaine transport via ABC system
   ATP [cytosol] + glycine betaine [extracellular space] + H2O [cytosol] → ADP [cytosol] + glycine betaine [cytosol] + H+ [cytosol] + phosphate [cytosol]
   Genes: ERR2221373.contigs.RAST.CDS.2169

62. Glycine betaine transport via proton symport, reversible
   glycine betaine [extracellular space] + H+ [extracellular space] ⇌ glycine betaine [cytosol] + H+ [cytosol]
   Genes: ERR2221373.contigs.RAST.CDS.3948 or ERR2221373.contigs.RAST.CDS.4221 or ERR2221373.contigs.RAST.CDS.863

63. sn-Glycerol 3-phosphate transport via ABC system, EC 3.6.3.20
   ATP [cytosol] + Glycerol 3-phosphate [extracellular space] + H2O [cytosol] → ADP [cytosol] + Glycerol 3-phosphate [cytosol] + H+ [cytosol] + phosphate [cytosol]
   Genes: ERR2221373.contigs.RAST.CDS.423 or ERR2221373.contigs.RAST.CDS.4386

64. Gly-Cys ABC transporter
   ATP [cytosol] + Gly-Cys [extracellular space] + H2O [cytosol] → ADP [cytosol] + Gly-Cys [cytosol] + H+ [cytosol] + phosphate [cytosol]
   Genes: (ERR2221373.contigs.RAST.CDS.2697 or ERR2221373.contigs.RAST.CDS.324 or ERR2221373.contigs.RAST.CDS.86 or ERR2221373.contigs.RAST.CDS.4361) or (ERR2221373.contigs.RAST.CDS.4358 or ERR2221373.contigs.RAST.CDS.326) or (ERR2221373.contigs.RAST.CDS.85 or ERR2221373.contigs.RAST.CDS.4360 or ERR2221373.contigs.RAST.CDS.2698) or (ERR2221373.contigs.RAST.CDS.2701 or ERR2221373.contigs.RAST.CDS.3908) or (ERR2221373.contigs.RAST.CDS.323 or ERR2221373.contigs.RAST.CDS.4359 or ERR2221373.contigs.RAST.CDS.606 or ERR2221373.contigs.RAST.CDS.84)

65. Glycerol Transport via Channel
   Glycerol [cytosol] ⇌ Glycerol [extracellular space]
   Genes: ERR2221373.contigs.RAST.CDS.2465

66. Glycyl-L-glutamine transport via ABC system
   ATP [cytosol] + Glycyl-L-glutamine [extracellular space] + H2O [cytosol] → ADP [cytosol] + Glycyl-L-glutamine [cytosol] + H+ [cytosol] + phosphate [cytosol]
   Genes: (ERR2221373.contigs.RAST.CDS.86 or ERR2221373.contigs.RAST.CDS.4361 or ERR2221373.contigs.RAST.CDS.324 or ERR2221373.contigs.RAST.CDS.2697) or (ERR2221373.contigs.RAST.CDS.4358 or ERR2221373.contigs.RAST.CDS.326) or (ERR2221373.contigs.RAST.CDS.4360 or ERR2221373.contigs.RAST.CDS.2698 or ERR2221373.contigs.RAST.CDS.85) or (ERR2221373.contigs.RAST.CDS.3908 or ERR2221373.contigs.RAST.CDS.2701) or (ERR2221373.contigs.RAST.CDS.606 or ERR2221373.contigs.RAST.CDS.4359 or ERR2221373.contigs.RAST.CDS.323 or ERR2221373.contigs.RAST.CDS.84)

67. Glycyl-L-glutamate transport via ABC system
   ATP [cytosol] + Glycyl-L-glutamate [extracellular space] + H2O [cytosol] → ADP [cytosol] + Glycyl-L-glutamate [cytosol] + H+ [cytosol] + phosphate [cytosol]
   Genes: (ERR2221373.contigs.RAST.CDS.86 or ERR2221373.contigs.RAST.CDS.4361 or ERR2221373.contigs.RAST.CDS.2697 or ERR2221373.contigs.RAST.CDS.324) or (ERR2221373.contigs.RAST.CDS.4358 or ERR2221373.contigs.RAST.CDS.326) or (ERR2221373.contigs.RAST.CDS.85 or ERR2221373.contigs.RAST.CDS.2698 or ERR2221373.contigs.RAST.CDS.4360) or (ERR2221373.contigs.RAST.CDS.3908 or ERR2221373.contigs.RAST.CDS.2701) or (ERR2221373.contigs.RAST.CDS.606 or ERR2221373.contigs.RAST.CDS.4359 or ERR2221373.contigs.RAST.CDS.323 or ERR2221373.contigs.RAST.CDS.84)